Organism: Kushneria konosiri. Proteins placed by automatic annotation (unreviewed entries).

Sub-pathway: pyridoxine 5'-phosphate from D-erythrose 4-phosphate
Step 2 of 5: 4-phosphoerythronate dehydrogenase (EC 1.1.1.290). Genes: pdxB (B9G99_00835, A0A2Z2H8K6)
  4-phospho-D-erythronate + NAD(+) = (R)-3-hydroxy-2-oxo-4-phosphooxybutanoate + NADH + H(+) [RHEA:18829]
Step 3 of 5: phosphoserine transaminase (EC 2.6.1.52). Genes: serC (B9G99_16060, A0A2Z2H9R1)
  4-(phosphooxy)-L-threonine + 2-oxoglutarate = (R)-3-hydroxy-2-oxo-4-phosphooxybutanoate + L-glutamate [RHEA:16573]
  O-phospho-L-serine + 2-oxoglutarate = 3-phosphooxypyruvate + L-glutamate [RHEA:14329]
Step 4 of 5: 4-hydroxythreonine-4-phosphate dehydrogenase (EC 1.1.1.262). Genes: pdxA (B9G99_04820, A0A2Z2HAX8)
  4-(phosphooxy)-L-threonine + NAD(+) = 3-amino-2-oxopropyl phosphate + CO2 + NADH [RHEA:32275]
Step 5 of 5: pyridoxine 5'-phosphate synthase (EC 2.6.99.2). Genes: pdxJ (B9G99_14175, A0A2Z2HK00)
  3-amino-2-oxopropyl phosphate + 1-deoxy-D-xylulose 5-phosphate = pyridoxine 5'-phosphate + phosphate + 2 H2O + H(+) [RHEA:15265]

Pathway: pyridoxine 5'-phosphate biosynthesis (cofactor biosynthesis) in Kushneria konosiri.
